D-ribose degradation in Microlunatus elymi

Class: Carbohydrate metabolism. Proteins placed by automatic annotation (unreviewed entries).

Sub-pathway: D-ribose 5-phosphate from beta-D-ribopyranose
Step 2 of 2: ribokinase (EC 2.7.1.15). Genes: rbsK (FOE78_19735, A0A516Q340)
  D-ribose + ATP = D-ribose 5-phosphate + ADP + H(+) [RHEA:13697]
